UMP biosynthesis via salvage pathway in Azospirillum griseum

Class: Pyrimidine metabolism. Proteins placed by automatic annotation (unreviewed entries).

Sub-pathway: UMP from uracil
Step 1 of 1: uracil phosphoribosyltransferase (EC 2.4.2.9). Genes: upp (EJ903_12205, A0A431VH19)
  UMP + diphosphate = 5-phospho-alpha-D-ribose 1-diphosphate + uracil [RHEA:13017]
